# Taurine and hypotaurine metabolism - Campylobacter ornithocola
KEGG pathway coj00430
Organism: Campylobacter ornithocola (Prokaryotes > Bacteria > Campylobacterota > Campylobacter)
Genes are placed on KEGG's reference pathway by orthology. The organism may not use every step.
Class: Metabolism > Metabolism of other amino acids

[Phosphate acetyltransferase-acetate kinase pathway, acetyl-CoA => acetate (module M00579, complete in this genome)]
(1) Acetyl-CoA <=> Acetyl phosphate. Acetyl-CoA + Orthophosphate <=> CoA + Acetyl phosphate (R00230, EC 2.3.1.8). Catalysed by phosphate acetyltransferase: pta (CORN_0721).
(2) Acetyl phosphate <=> Acetate. ATP + Acetate <=> ADP + Acetyl phosphate (R00315, EC 2.7.2.1). Catalysed by acetate kinase: ackA (CORN_0722).

[Modules complete in this genome]
* Phosphate acetyltransferase-acetate kinase pathway, acetyl-CoA => acetate (M00579)
